Pathway: Arginine biosynthesis - Ahrensia marina
KEGG pathway amax00220
Organism: Ahrensia marina (Prokaryotes > Bacteria > Alphaproteobacteria > Ahrensia)
Derived from the reference map by orthology, which does not show that the pathway is active here.
Class: Metabolism > Amino acid metabolism

Ornithine biosynthesis, glutamate => ornithine (module M00028, complete in this genome):
(1) L-Glutamate => N-Acetyl-L-glutamate. Acetyl-CoA + L-Glutamate <=> CoA + N-Acetyl-L-glutamate (R00259, EC 2.3.1.1). Catalysed by glutamate N-acetyltransferase / amino-acid N-acetyltransferase: argJ (ABWH92_05830).
(2) N-Acetyl-L-glutamate => N-Acetyl-L-glutamate 5-phosphate. ATP + N-Acetyl-L-glutamate <=> ADP + N-Acetyl-L-glutamate 5-phosphate (R02649, EC 2.7.2.8). Catalysed by acetylglutamate kinase: argB (ABWH92_01050).
(3) N-Acetyl-L-glutamate 5-phosphate => N-Acetyl-L-glutamate 5-semialdehyde. N-Acetyl-L-glutamate 5-semialdehyde + Orthophosphate + NADP+ <=> N-Acetyl-L-glutamate 5-phosphate + NADPH + H+ (R03443, EC 1.2.1.38). Catalysed by N-acetyl-gamma-glutamyl-phosphate reductase: argC (ABWH92_14685).
(4) N-Acetyl-L-glutamate 5-semialdehyde => N-Acetylornithine. N-Acetylornithine + 2-Oxoglutarate <=> N-Acetyl-L-glutamate 5-semialdehyde + L-Glutamate (R02283, EC 2.6.1.11). Catalysed by acetylornithine/N-succinyldiaminopimelate aminotransferase: ABWH92_02995.
(5) N-Acetylornithine => L-Ornithine. N-Acetylornithine + H2O <=> Acetate + L-Ornithine (R00669, EC 3.5.1.16). Catalysed by acetylornithine deacetylase: ABWH92_06675. Alternatively: N-Acetylornithine + L-Glutamate <=> L-Ornithine + N-Acetyl-L-glutamate (R02282, EC 2.3.1.35). Catalysed by glutamate N-acetyltransferase / amino-acid N-acetyltransferase: argJ.

Arginine biosynthesis, ornithine => arginine (module M00844, complete in this genome):
(1) Carbamoyl phosphate + L-Ornithine => L-Citrulline. Carbamoyl phosphate + L-Ornithine <=> Orthophosphate + L-Citrulline (R01398, EC 2.1.3.3). Catalysed by ornithine carbamoyltransferase: argF (ABWH92_02990).
(2) L-Citrulline + L-Aspartate => N-(L-Arginino)succinate. ATP + L-Citrulline + L-Aspartate <=> AMP + Diphosphate + N-(L-Arginino)succinate (R01954, EC 6.3.4.5). Catalysed by argininosuccinate synthase: ABWH92_06970.
(3) N-(L-Arginino)succinate => L-Arginine + Fumarate. N-(L-Arginino)succinate <=> Fumarate + L-Arginine (R01086, EC 4.3.2.1). Catalysed by argininosuccinate lyase: argH (ABWH92_05015).

Ornithine-ammonia cycle (module M00978, partly present):
(1) Ammonia => L-Glutamine. ATP + L-Glutamate + Ammonia <=> ADP + Orthophosphate + L-Glutamine (R00253, EC 6.3.1.2). Catalysed by glutamine synthetase: ABWH92_00975, ABWH92_00980, glnA (ABWH92_14430), ABWH92_16455.
(2) L-Glutamine => Carbamoyl phosphate. 2 ATP + L-Glutamine + HCO3- + H2O <=> 2 ADP + Orthophosphate + L-Glutamate + Carbamoyl phosphate (R00575, EC 6.3.5.5). Catalysed by carbamoyl-phosphate synthase large subunit: carB (ABWH92_10140); carbamoyl-phosphate synthase small subunit: carA (ABWH92_10170).
(3) Carbamoyl phosphate => L-Citrulline. Reaction R01398 (argF), as in step 1 of module M00844.
(4) L-Citrulline => N-(L-Arginino)succinate. Reaction R01954 (ABWH92_06970), as in step 2 of module M00844.
(5) N-(L-Arginino)succinate => L-Arginine. Reaction R01086 (argH), as in step 3 of module M00844.
(6) L-Arginine => CO2 + Ammonia. Reaction R13308. No gene is listed for this step.

Further reactions:
  N-Acetyl-L-citrulline => L-Citrulline. N-Acetyl-L-citrulline + H2O <=> Acetate + L-Citrulline (R09107, EC 3.5.1.16). Catalysed by acetylornithine deacetylase: ABWH92_06675.
  L-Arginine => L-Ornithine + Urea. L-Arginine + H2O <=> L-Ornithine + Urea (R00551, EC 3.5.3.1). Catalysed by arginase: rocF (ABWH92_06195).
  L-Glutamate <=> Ammonia. L-Glutamate + NAD+ + H2O <=> 2-Oxoglutarate + Ammonia + NADH + H+ (R00243, EC 1.4.1.2). Catalysed by glutamate dehydrogenase: ABWH92_06885.
  L-Glutamine => Ammonia. L-Glutamine + H2O <=> L-Glutamate + Ammonia (R00256, EC 3.5.1.2, 6.3.5.5). Catalysed by carbamoyl-phosphate synthase large subunit: carB; carbamoyl-phosphate synthase small subunit: carA; phosphoribosylformylglycinamidine synthase subunit PurQ / glutaminase: purQ (ABWH92_11665).
  Urea => Ammonia + HCO3-. Urea + 2 H2O <=> HCO3- + 2 Ammonia (R13420, EC 3.5.1.5). Catalysed by urease subunit alpha: ureC (ABWH92_05315); urease subunit beta: ABWH92_05335; urease subunit gamma: ABWH92_05350.
  2-Oxoglutarate => L-Glutamate. L-Aspartate + 2-Oxoglutarate <=> Oxaloacetate + L-Glutamate (R00355, EC 2.6.1.1). Catalysed by aspartate aminotransferase: ABWH92_10070.

Modules complete in this genome:
  Ornithine biosynthesis, glutamate => ornithine (M00028)
  Arginine biosynthesis, ornithine => arginine (M00844)
